Organism: Corynebacterium provencense. Proteins placed by automatic annotation (unreviewed entries).

Sub-pathway: FAD from FMN
Step 1 of 1: FAD synthase (EC 2.7.7.2); riboflavin kinase (EC 2.7.1.26). Genes: ribF (Csp1_12140, A0A2Z3YTS4)
  FMN + ATP + H(+) = FAD + diphosphate [RHEA:17237]
  riboflavin + ATP = FMN + ADP + H(+) [RHEA:14357]

Pathway: FAD biosynthesis (cofactor biosynthesis) in Corynebacterium provencense.
